# Carbon fixation in photosynthetic organisms - Leclercia pneumoniae
KEGG pathway lpnu00710
Organism: Leclercia pneumoniae (Prokaryotes > Bacteria > Enterobacteria > Leclercia)
Projected from a reference pathway through KEGG orthologs, so not all of it need apply to this organism.
Class: Metabolism > Energy metabolism

## CAM (Crassulacean acid metabolism), dark (module M00168, complete in this genome)
Step 1: Phosphoenolpyruvate + CO2 => Oxaloacetate. Orthophosphate + Oxaloacetate <=> H2O + Phosphoenolpyruvate + CO2 (R00345, EC 4.1.1.31). Catalysed by phosphoenolpyruvate carboxylase: ppc (KQ929_21235).
Step 2: Oxaloacetate => (S)-Malate. (S)-Malate + NAD+ <=> Oxaloacetate + NADH + H+ (R00342, EC 1.1.1.37). Catalysed by malate dehydrogenase: mdh (KQ929_01890).

## Reductive pentose phosphate cycle (Calvin cycle) (module M00165, partly present)
Step 1: CO2 + D-Ribulose 1,5-bisphosphate => 3-Phospho-D-glycerate. Reaction R00024. No gene is listed for this step.
Step 2: 3-Phospho-D-glycerate => 3-Phospho-D-glyceroyl phosphate. ATP + 3-Phospho-D-glycerate <=> ADP + 3-Phospho-D-glyceroyl phosphate (R01512, EC 2.7.2.3). Catalysed by phosphoglycerate kinase: pgk (KQ929_03380).
Step 3: 3-Phospho-D-glyceroyl phosphate => D-Glyceraldehyde 3-phosphate. D-Glyceraldehyde 3-phosphate + Orthophosphate + NAD+ <=> 3-Phospho-D-glyceroyl phosphate + NADH + H+ (R01061, EC 1.2.1.12). Catalysed by glyceraldehyde 3-phosphate dehydrogenase (phosphorylating): gap (KQ929_09380), gapA (KQ929_11860).
Step 4: D-Glyceraldehyde 3-phosphate <=> Glycerone phosphate (R01015, EC 5.3.1.1). Catalysed by triosephosphate isomerase (TIM): tpiA (KQ929_21105).
Step 5: D-Glyceraldehyde 3-phosphate + Glycerone phosphate => D-Fructose 1,6-bisphosphate. D-Fructose 1,6-bisphosphate <=> Glycerone phosphate + D-Glyceraldehyde 3-phosphate (R01068, EC 4.1.2.13). Catalysed by fructose-bisphosphate aldolase, class II: fbaA (KQ929_03385), KQ929_19070; fructose-bisphosphate aldolase, class I: fbaB (KQ929_06720).
Step 6: D-Fructose 1,6-bisphosphate => D-Fructose 6-phosphate. D-Fructose 1,6-bisphosphate + H2O <=> D-Fructose 6-phosphate + Orthophosphate (R00762, EC 3.1.3.11). Catalysed by fructose-1,6-bisphosphatase II: yggF (KQ929_03360), glpX (KQ929_21125); fructose-1,6-bisphosphatase I: fbp (KQ929_18400).
Step 7: D-Fructose 6-phosphate + D-Glyceraldehyde 3-phosphate <=> D-Erythrose 4-phosphate + D-Xylulose 5-phosphate (R01067, EC 2.2.1.1). Catalysed by transketolase: tkt (KQ929_03335), tkt (KQ929_05425), KQ929_05960, KQ929_05965.
Step 8: D-Erythrose 4-phosphate + Glycerone phosphate => Sedoheptulose 1,7-bisphosphate. Sedoheptulose 1,7-bisphosphate <=> Glycerone phosphate + D-Erythrose 4-phosphate (R01829, EC 4.1.2.13). Catalysed by fructose-bisphosphate aldolase, class II: fbaA, KQ929_19070; fructose-bisphosphate aldolase, class I: fbaB.
Step 9: From the product of step 7: D-Erythrose 4-phosphate + D-Fructose 6-phosphate => Sedoheptulose 7-phosphate + D-Glyceraldehyde 3-phosphate. Sedoheptulose 7-phosphate + D-Glyceraldehyde 3-phosphate <=> D-Erythrose 4-phosphate + D-Fructose 6-phosphate (R08575, EC 2.2.1.2). Catalysed by transaldolase: tal (KQ929_05430), tal (KQ929_17510).
Step 10: From the product of step 8: Sedoheptulose 1,7-bisphosphate => Sedoheptulose 7-phosphate. Reaction R01845. No gene is listed for this step.
Step 11: Sedoheptulose 7-phosphate + D-Glyceraldehyde 3-phosphate <=> D-Ribose 5-phosphate + D-Xylulose 5-phosphate (R01641, EC 2.2.1.1). Catalysed by transketolase: tkt, KQ929_05960, KQ929_05965.
Step 12: D-Ribose 5-phosphate <=> D-Ribulose 5-phosphate (R01056, EC 5.3.1.6). Catalysed by ribose 5-phosphate isomerase A: rpiA (KQ929_03415).
Step 13: From the product of step 11: D-Xylulose 5-phosphate => D-Ribulose 5-phosphate. D-Ribulose 5-phosphate <=> D-Xylulose 5-phosphate (R01529, EC 5.1.3.1). Catalysed by ribulose-phosphate 3-epimerase: rpe (KQ929_01225).
Step 14: D-Ribulose 5-phosphate => D-Ribulose 1,5-bisphosphate. ATP + D-Ribulose 5-phosphate <=> ADP + D-Ribulose 1,5-bisphosphate (R01523, EC 2.7.1.19). Catalysed by phosphoribulokinase: KQ929_01310.

## Further reactions
- Oxaloacetate => Phosphoenolpyruvate. ATP + Oxaloacetate <=> ADP + Phosphoenolpyruvate + CO2 (R00341, EC 4.1.1.49). Catalysed by phosphoenolpyruvate carboxykinase (ATP): pckA (KQ929_01145).
- (S)-Malate <=> Pyruvate + CO2. (S)-Malate + NADP+ <=> Pyruvate + CO2 + NADPH + H+ (R00216, EC 1.1.1.40). Catalysed by malate dehydrogenase (oxaloacetate-decarboxylating)(NADP+): maeB (KQ929_05435).

## Compounds on the reference map, across all species
H2O; CO2; Pyruvate; Oxaloacetate; L-Alanine; L-Aspartate; Phosphoenolpyruvate; D-Fructose 6-phosphate; Glycerone phosphate; D-Ribose 5-phosphate; D-Glyceraldehyde 3-phosphate; (S)-Malate; 3-Phospho-D-glycerate; D-Ribulose 5-phosphate; D-Xylulose 5-phosphate; 3-Phospho-D-glyceroyl phosphate; D-Erythrose 4-phosphate; D-Fructose 1,6-bisphosphate; Sedoheptulose 1,7-bisphosphate; D-Ribulose 1,5-bisphosphate; Sedoheptulose 7-phosphate

## Modules complete in this genome
- CAM (Crassulacean acid metabolism), dark (M00168)

## Related pathways
- Glycolysis / Gluconeogenesis; Phenylalanine, tyrosine and tryptophan biosynthesis; Glyoxylate and dicarboxylate metabolism; Other carbon fixation pathways
